Organism: Myroides guanonis. Proteins placed by automatic annotation (unreviewed entries).

Sub-pathway: protein N(6)-(lipoyl)lysine from octanoyl-[acyl-carrier-protein]
Step 1 of 2: lipoyl(octanoyl) transferase (EC 2.3.1.181). Genes: lipB (SAMN04487893_102160, A0A1I3MHR0)
  octanoyl-[ACP] + L-lysyl-[protein] = N(6)-octanoyl-L-lysyl-[protein] + holo-[ACP] + H(+) [RHEA:17665]
Step 2 of 2: lipoyl synthase (EC 2.8.1.8). Genes: lipA (SAMN04487893_11312, A0A1I3TDK9)
  [[Fe-S] cluster scaffold protein carrying a second [4Fe-4S](2+) cluster] + N(6)-octanoyl-L-lysyl-[protein] + 2 oxidized [2Fe-2S]-[ferredoxin] + 2 S-adenosyl-L-methionine + 4 H(+) = [[Fe-S] cluster scaffold protein] + N(6)-[(R)-dihydrolipoyl]-L-lysyl-[protein] + 4 Fe(3+) + 2 hydrogen sulfide + 2 5'-deoxyadenosine + 2 L-methionine + 2 reduced [2Fe-2S]-[ferredoxin] [RHEA:16585]

Pathway: protein lipoylation via endogenous pathway (protein modification) in Myroides guanonis.
